Regulon: LOC105047368 targets
Species: Elaeis guineensis
Database: PlantRegMap
Product: protein tesmin/TSO1-like CXC 5
Method: promoter scan with the factor's binding motif, no further support

Genes with the motif in their promoter (337):
LOC105031946, LOC105032017, LOC105032049, LOC105032105, LOC105032111, LOC105032328, LOC105032520, LOC105032553, LOC105032593, LOC105032622, LOC105032630, LOC105032810, LOC105032811, LOC105033018, LOC105033215, LOC105033218, LOC105033306, LOC105033341, LOC105033845, LOC105034157, LOC105034185, LOC105034196, LOC105034354, LOC105034468, LOC105034631,
LOC105034670, LOC105034864, LOC105034923, LOC105035014, LOC105035047, LOC105035120, LOC105035151, LOC105035202, LOC105035247, LOC105035306, LOC105035517, LOC105035524, LOC105035569, LOC105035583, LOC105035707, LOC105035766, LOC105035851, LOC105035917, LOC105035937, LOC105036122, LOC105036361, LOC105036369, LOC105036761, LOC105036868, LOC105037197,
LOC105037256, LOC105037555, LOC105037849, LOC105037897, LOC105038057, LOC105038144, LOC105038277, LOC105038393, LOC105038498, LOC105038505, LOC105038523, LOC105038803, LOC105038860, LOC105039249, LOC105039278, LOC105039372, LOC105039524, LOC105039553, LOC105039568, LOC105039584, LOC105039637, LOC105039647, LOC105039650, LOC105039690, LOC105039887,
LOC105040084, LOC105040144, LOC105040245, LOC105040261, LOC105040307, LOC105040406, LOC105040499, LOC105040505, LOC105040589, LOC105040608, LOC105040630, LOC105040631, LOC105040649, LOC105040722, LOC105040888, LOC105040907, LOC105041375, LOC105041422, LOC105041517, LOC105041523, LOC105041756, LOC105041991, LOC105042308, LOC105042369, LOC105042483,
LOC105042567, LOC105042588, LOC105042739, LOC105042960, LOC105042969, LOC105043050, LOC105043295, LOC105043314, LOC105043325, LOC105043358, LOC105043395, LOC105043500, LOC105043542, LOC105043583, LOC105043598, LOC105043655, LOC105043660, LOC105043722, LOC105043778, LOC105043808, LOC105043889, LOC105043895, LOC105044038, LOC105044049, LOC105044061,
LOC105044080, LOC105044163, LOC105044289, LOC105044315, LOC105044350, LOC105044462, LOC105044631, LOC105044713, LOC105044779, LOC105044843, LOC105044996, LOC105045201, LOC105045284, LOC105045379, LOC105045388, LOC105045399, LOC105045423, LOC105045519, LOC105045602, LOC105045648, LOC105045671, LOC105045677, LOC105045698, LOC105045726, LOC105045771,
LOC105045918, LOC105045973, LOC105046056, LOC105046126, LOC105046307, LOC105046338, LOC105046354, LOC105046555, LOC105046596, LOC105046603, LOC105046615, LOC105046739, LOC105046769, LOC105046804, LOC105046872, LOC105046904, LOC105046912, LOC105046915, LOC105047024, LOC105047042, LOC105047104, LOC105047128, LOC105047171, LOC105047217, LOC105047279,
LOC105047293, LOC105047329, LOC105047961, LOC105048025, LOC105048100, LOC105048107, LOC105048109, LOC105048257, LOC105048292, LOC105048341, LOC105048372, LOC105048466, LOC105048511, LOC105048548, LOC105048907, LOC105048920, LOC105048934, LOC105048959, LOC105049414, LOC105049544, LOC105049601, LOC105049602, LOC105049764, LOC105049785, LOC105049913,
LOC105049939, LOC105050050, LOC105050139, LOC105050166, LOC105050304, LOC105050360, LOC105050685, LOC105050705, LOC105050770, LOC105050867, LOC105050973, LOC105051067, LOC105051106, LOC105051133, LOC105051352, LOC105051367, LOC105051573, LOC105051883, LOC105051907, LOC105051965, LOC105052111, LOC105052208, LOC105052271, LOC105052317, LOC105052380,
LOC105052467, LOC105052502, LOC105052626, LOC105052678, LOC105052738, LOC105052844, LOC105052917, LOC105052925, LOC105052945, LOC105053037, LOC105053294, LOC105053348, LOC105054257, LOC105054295, LOC105054356, LOC105054431, LOC105054530, LOC105054630, LOC105054668, LOC105054760, LOC105054986, LOC105055132, LOC105055140, LOC105055155, LOC105055166,
LOC105055254, LOC105055394, LOC105055523, LOC105055645, LOC105055734, LOC105055740, LOC105055952, LOC105056017, LOC105056058, LOC105056135, LOC105056282, LOC105056319, LOC105056324, LOC105056329, LOC105056377, LOC105056399, LOC105056416, LOC105056638, LOC105056684, LOC105056740, LOC105056741, LOC105056781, LOC105056798, LOC105056820, LOC105057001,
LOC105057076, LOC105057095, LOC105057119, LOC105057174, LOC105057251, LOC105057255, LOC105057293, LOC105057351, LOC105057495, LOC105057503, LOC105057537, LOC105057600, LOC105057649, LOC105057732, LOC105057864, LOC105057930, LOC105057953, LOC105057962, LOC105058004, LOC105058116, LOC105058144, LOC105058178, LOC105058257, LOC105058359, LOC105058373,
LOC105058509, LOC105058582, LOC105058739, LOC105058742, LOC105058817, LOC105058838, LOC105058936, LOC105058961, LOC105059169, LOC105059337, LOC105059559, LOC105059760, LOC105059875, LOC105060537, LOC105060539, LOC105060559, LOC105060583, LOC105060600, LOC105060656, LOC105060657, LOC105060917, LOC105061025, LOC105061120, LOC105061228, LOC105061356,
LOC105061376, LOC105061377, LOC105061431, LOC105061452, LOC105061495, LOC105061537, psbT, TRNAA-UGC, TRNAE-CUC, TRNAP-CGG, TRNAQ-UUG, TRNAR-CCG
